Thiamine metabolism in Thermus scotoductus SA 01
Subsystem of AGORA2 Thermus scotoductus SA 01, a genome-scale metabolic model of Thermus scotoductus SA 01, version 2.01. It holds 10 reactions and 10 genes.

1. 4-amino-5-hydroxymethyl-2-methylpyrimidine synthetase (AHMMPS)
   5-amino-1-(5-phospho-D-ribosyl)imidazole + Water => 4-Amino-5-hydroxymethyl-2-methylpyrimidine + glycolaldehyde + 0.5 O2 + hydrogenphosphate  (cytosol)
   Genes: TSC_RS05830

2. hydroxymethylpyrimidine kinase (ATP) (HMPK1), EC 2.7.1.49
   4-Amino-5-hydroxymethyl-2-methylpyrimidine + ATP => 4-Amino-2-methyl-5-phosphomethylpyrimidine + ADP + proton  (cytosol)
   Genes: TSC_RS05835

3. phosphomethylpyrimidine kinase (PMPK), EC 2.7.4.7
   4-Amino-2-methyl-5-phosphomethylpyrimidine + ATP => 2-Methyl-4-amino-5-hydroxymethylpyrimidine diphosphate + ADP  (cytosol)
   Genes: TSC_RS05835

4. thiamine-phosphate diphosphorylase (TMPPP), EC 2.5.1.3
   2-Methyl-4-amino-5-hydroxymethylpyrimidine diphosphate + 4-Methyl-5-(2-phosphoethyl)-thiazole + proton => Diphosphate + Thiamin monophosphate  (cytosol)
   Genes: TSC_RS05810

5. thiamine-phosphate kinase (TMPK), EC 2.7.4.16
   ATP + Thiamin monophosphate => ADP + Thiamine diphosphate  (cytosol)
   Genes: TSC_RS03030

6. 4-amino-2-methyl-5-phosphomethylpyrimidine synthetase (AMPMS2)
   5-amino-1-(5-phospho-D-ribosyl)imidazole + Water + Nicotinamide adenine dinucleotide => 4-Amino-2-methyl-5-phosphomethylpyrimidine + 2 Formate + 3 proton + Nicotinamide adenine dinucleotide - reduced  (cytosol)

7. Glycine oxidase (GLYO), EC 1.4.3.19
   Glycine + O2 => Hydrogen peroxide + Iminoglycine  (cytosol)
   Genes: TSC_RS05825

8. Glycine oxidase (GLYO1), EC 1.4.3.19, 1.4.3.3
   Glycine + Water + O2 => glyoxylate + Hydrogen peroxide + Ammonium  (cytosol)
   Genes: TSC_RS05825

9. thiazole phosphate synthesis (THZPSN)
   ATP + L-cysteine + 1-deoxy-D-xylulose 5-phosphate + L-tyrosine => 4-Hydroxy-benzyl alcohol + 4-Methyl-5-(2-phosphoethyl)-thiazole + L-alanine + AMP + Carbon dioxide + Water + proton + Diphosphate  (cytosol)
   Genes: TSC_RS03115 and TSC_RS05820 and TSC_RS05815 and unknown genes and TSC_RS09340

10. Thiamin Pyrophosphokinase (Ec 2.7.6.2) (TMDPK)
   ATP + Thiamin => AMP + proton + Thiamine diphosphate  (cytosol)
   Genes: TSC_RS10375

Genes: TSC_RS05830, TSC_RS05825, TSC_RS05835, TSC_RS03115, TSC_RS05820, TSC_RS05815, TSC_RS09340, TSC_RS10375, TSC_RS03030, TSC_RS05810